Organism: Chenopodium quinoa
Source: MapMan bin assignment (PLAZA 5.0)

Component (2):
LOC110684915 LOC110713350

Component NUF2 (2):
- LOC110694471 (probable kinetochore protein NUF2)
- LOC110706858 (probable kinetochore protein NUF2)

Component SPC25 (3):
- AUR62008173
- LOC110702873 (probable kinetochore protein SPC25)
- LOC110727601 (probable kinetochore protein SPC25)

Component MUN/SPC24 (2):
AUR62030512, AUR62030782

MapMan bin: Cell cycle organisation > mitosis and meiosis > chromosome segregation > kinetochore proteins > NDC80 outer kinetochore complex
Identifier: 13.3.2.3.2
Parent bin: Cell cycle organisation > mitosis and meiosis > chromosome segregation > kinetochore proteins
Child terms with annotated genes: Cell cycle organisation > mitosis and meiosis > chromosome segregation > kinetochore proteins > NDC80 outer kinetochore complex > component NDC80 (2); Cell cycle organisation > mitosis and meiosis > chromosome segregation > kinetochore proteins > NDC80 outer kinetochore complex > component NUF2 (2); Cell cycle organisation > mitosis and meiosis > chromosome segregation > kinetochore proteins > NDC80 outer kinetochore complex > component SPC25 (3); Cell cycle organisation > mitosis and meiosis > chromosome segregation > kinetochore proteins > NDC80 outer kinetochore complex > component MUN/SPC24 (2)
